Mycobacterium avium RCAD0278

Carbohydrate-active enzymes of this genome, by CAZy family (locus or protein name [GenBank protein]).
Taxonomy ID: 1764
Lineage: cellular organisms; Bacteria; Bacillati; Actinomycetota; Actinomycetes; Mycobacteriales; Mycobacteriaceae; Mycobacterium; complex (MAC); Mycobacterium avium
Glycoside Hydrolases (GH) in 39 proteins; GlycosylTransferases (GT) in 56 proteins; Carbohydrate Esterases (CE) in 17 proteins; Carbohydrate-Binding Modules (CBM) in 5 proteins

GH3
  BBJ32_08395 [ANR91292.1]
  BBJ32_08745 [ANR91355.1]
GH5
  BBJ32_10830 [ANR91726.1]
  BBJ32_19775 [ANR94157.1]
GH6
  BBJ32_10870 [ANR91732.1]
GH13
  BBJ32_18000 [ANR92997.1]
  BBJ32_01595 [ANR90097.1]
  BBJ32_00810 [ANR89958.1]
  BBJ32_09270 [ANR93991.1]
  BBJ32_21690 [ANR93649.1]
GH15
  BBJ32_00420 [ANR89890.1]
  BBJ32_22770 [ANR93843.1]
GH16
  BBJ32_08035 [ANR91225.1]
  BBJ32_21300 [ANR93580.1]
GH38
  BBJ32_06410 [ANR90942.1]
GH57
  BBJ32_14775 [ANR92425.1]
GH65
  BBJ32_05620 [ANR90800.1]
GH76
  BBJ32_07750 [ANR91179.1]
GH77
  BBJ32_22130 [ANR93731.1]
GH92
  BBJ32_06650 [ANR90982.1]
GH172
  BBJ32_10675 [ANR91696.1]
GH176
  BBJ32_14130 [ANR92309.1]
GH178
  BBJ32_21280 [ANR93577.1]
GH183
  BBJ32_14180 [ANR94070.1]
  BBJ32_10520 [ANR91669.1]
  BBJ32_10840 [ANR91728.1]
GHnc
  BBJ32_00710 (fragment) [ANR89941.1]
  BBJ32_09755 [ANR91542.1]
  BBJ32_15060 [ANR92472.1]
  BBJ32_12840 [ANR92082.1]
  BBJ32_03190 [ANR90374.1]
  BBJ32_02205 [ANR93875.1]
  BBJ32_21590 [ANR93631.1]
  BBJ32_01035 [ANR89993.1]
  BBJ32_21265 [ANR93574.1]
GT1
  BBJ32_17755 [ANR92956.1]
  BBJ32_03345 (fragment) [ANR90404.1]
  BBJ32_15865 [ANR92620.1]
  BBJ32_03350 (fragment) [ANR90405.1]
  BBJ32_14225 [ANR92326.1]
  BBJ32_15765 [ANR92602.1]
  BBJ32_17780 [ANR92961.1]
  BBJ32_17760 (fragment) [ANR92957.1]
  BBJ32_21230 [ANR93567.1]
GT2
  BBJ32_17810 [ANR92967.1]
  BBJ32_12080 [ANR91943.1]
  BBJ32_11080 [ANR91763.1]
  BBJ32_04310 [ANR90571.1]
  BBJ32_05045 [ANR90696.1]
  BBJ32_11215 [ANR91788.1]
  BBJ32_17795 [ANR92964.1]
  BBJ32_06230 [ANR90909.1]
  BBJ32_06875 [ANR91023.1]
  BBJ32_04325 [ANR90574.1]
  BBJ32_20625 [ANR93461.1]
GT4
  BBJ32_07150 [ANR91071.1]
  BBJ32_14125 [ANR92308.1]
  BBJ32_16680 [ANR92765.1]
  BBJ32_02270 [ANR90207.1]
  BBJ32_14770 [ANR92424.1]
  BBJ32_04305 [ANR90570.1]
  BBJ32_03375 [ANR90408.1]
  BBJ32_03335 [ANR90402.1]
  BBJ32_06780 [ANR91004.1]
  BBJ32_04215 [ANR90552.1]
  BBJ32_08510 [ANR91313.1]
  BBJ32_19990 [ANR93353.1]
  BBJ32_21270 [ANR93575.1]
  BBJ32_19405 [ANR93249.1]
GT9
  BBJ32_04350 [ANR93912.1]
  BBJ32_04330 [ANR93911.1]
GT20
  BBJ32_12775 [ANR92072.1]
GT28
  BBJ32_20135 [ANR93380.1]
GT35
  BBJ32_01590 [ANR90096.1]
GT39
  BBJ32_03430 [ANR90417.1]
GT51
  BBJ32_10270 [ANR91625.1]
  BBJ32_11865 [ANR91907.1]
GT53
  BBJ32_11145 [ANR91776.1]
  BBJ32_11140 [ANR91775.1]
  BBJ32_11120 [ANR91771.1]
GT81
  BBJ32_02285 [ANR90210.1]
GT83
  BBJ32_08030 [ANR91224.1]
  BBJ32_18350 [ANR93059.1]
GT85
  BBJ32_11115 [ANR91770.1]
GT87
  BBJ32_02550 (PimE) [ANR90256.1]
  BBJ32_20025 [ANR93358.1]
GT89
  BBJ32_11200 [ANR91785.1]
GT119
  BBJ32_20130 [ANR93379.1]
  BBJ32_09990 [ANR91582.1]
GTnc
  BBJ32_03340 [ANR90403.1]
  BBJ32_04300 (fragment) [ANR90569.1]
CE1
  BBJ32_11195 [ANR91784.1]
  BBJ32_09255 [ANR91450.1]
  BBJ32_11190 [ANR94027.1]
  BBJ32_21580 [ANR93629.1]
CE4
  BBJ32_02910 [ANR90322.1]
CE5
  BBJ32_05825 [ANR90837.1]
  BBJ32_05830 [ANR90838.1]
  BBJ32_10650 [ANR91691.1]
  BBJ32_09435 [ANR91483.1]
  BBJ32_19520 [ANR93272.1]
  BBJ32_05300 [ANR93930.1]
  BBJ32_21200 [ANR93562.1]
  BBJ32_21290 [ANR93579.1]
  BBJ32_22250 [ANR93753.1]
CE9
  BBJ32_05415 [ANR90765.1]
CE14
  BBJ32_02495 [ANR90245.1]
  BBJ32_02970 [ANR90333.1]
CBM2
  BBJ32_21050 [ANR93536.1]
CBM48+GH13
  BBJ32_01600 [ANR90098.1]
  BBJ32_18005 [ANR92998.1]
  BBJ32_04395 [ANR90586.1]
  BBJ32_17995 [ANR92996.1]